AGORA2 Pseudomonas fluorescens Pf 5: Lipopolysaccharide biosynthesis
Organism: Pseudomonas fluorescens Pf 5
30 reactions and 17 genes.
Reactions are grouped by the subsystem they have in other AGORA2 strains.

1. 3-deoxy-D-manno-octulosonic-acid 8-phosphate synthease, reversible (KDOPSr), EC 2.5.1.55
   D-Arabinose 5-phosphate + H2O + Phosphoenolpyruvate <-> 3-Deoxy-D-manno-octulosonate 8-phosphate + phosphate  (cytoplasm)
   Genes: PFL_RS06055

2. 3-deoxy-manno-octulosonate-8-phosphatase (KDOPP), EC 3.1.3.45
   H2O + 3-Deoxy-D-manno-octulosonate 8-phosphate -> 3-Deoxy-D-manno-2-octulosonate + phosphate  (cytoplasm)
   Genes: PFL_RS04670

3. 3-deoxy-manno-octulosonate cytidylyltransferase (KDOCT2), EC 2.7.7.38
   CTP + 3-Deoxy-D-manno-2-octulosonate -> CMP-3-deoxy-D-manno-octulosonate + Diphosphate  (cytoplasm)
   Genes: PFL_RS08965

4. 3-deoxy-D-manno-octulosonic acid transferase (CDOSKT), EC 2.4.99.13
   CMP-3-deoxy-D-manno-octulosonate + KDO-lipid IV(A) <-> CMP + H+ + KDO(2)-lipid IV(A)  (cytoplasm)

5. Endotoxin Synthesis (lauroyl transferase) (EDTXS1), EC 2.3.1.-
   Dodecanoyl-ACP (n-C12:0ACP) + KDO(2)-lipid IV(A) -> acyl carrier protein + KDO(2)-lipid IV(A) with laurate  (cytoplasm)
   Genes: PFL_RS00085 or PFL_RS22220

6. Endotoxin Synthesis (myristoyl transferase) (EDTXS2), EC 2.3.1.-
   KDO(2)-lipid IV(A) with laurate + Myristoyl-ACP (n-C14:0ACP) -> acyl carrier protein + KDO(2)-lipid (A)  (cytoplasm)

7. heptosyltransferase I (LPS core synthesis) (HEPT1), EC 2.4.1.-
   ADP-L-glycero-D-manno-heptose + KDO(2)-lipid (A) -> ADP + H+ + heptosyl-kdo2-lipidA  (cytoplasm)
   Genes: PFL_RS02600

8. heptosyltransferase II (LPS core synthesis) (HEPT2), EC 2.4.1.-
   ADP-L-glycero-D-manno-heptose + heptosyl-kdo2-lipidA -> ADP + H+ + heptosyl-heptosyl-kdo2-lipidA  (cytoplasm)
   Genes: PFL_RS02595

9. LPS heptose kinase I (LPS core synthesis) (HEPK1), EC 2.7.1.166
   ATP + heptosyl-heptosyl-kdo2-lipidA -> ADP + H+ + phospho-heptosyl-heptosyl-kdo2-lipidA  (cytoplasm)
   Genes: PFL_RS02610

10. heptosyltransferase III (LPS core synthesis) (HEPT3), EC 2.4.1.-
   ADP-L-glycero-D-manno-heptose + phospho-heptosyl-heptosyl-kdo2-lipidA -> ADP + H+ + heptosyl-phospho-heptosyl-heptosyl-kdo2-lipidA  (cytoplasm)

11. LPS heptose kinase II (LPS core synthesis) (HEPK2), EC 2.7.1.167
   ATP + heptosyl-phospho-heptosyl-heptosyl-kdo2-lipidA -> ADP + H+ + phospho-heptosyl-phospho-heptosyl-heptosyl-kdo2-lipidA  (cytoplasm)

12. 3-deoxy-D-manno-octulosonic acid transferase III (LPS core biosynthesis) (MOAT3C), EC 2.4.99.12
   CMP-3-deoxy-D-manno-octulosonate + phospho-heptosyl-phospho-heptosyl-heptosyl-kdo2-lipidA -> CMP + H+ + kdo-phospho-heptosyl-phospho-heptosyl-heptosyl-kdo2-lipidA  (cytoplasm)

13. rhamnosyltransferase I (LPS core biosynthesis) (RHAT1), EC 2.4.1.-
   dTDP-L-rhamnose + kdo-phospho-heptosyl-phospho-heptosyl-heptosyl-kdo2-lipidA -> dTDP + H+ + inner core oligosaccharide lipid A (E coli)  (cytoplasm)

14. glucosyltransferase I (LPS core synthesis) (GLCTR1), EC 2.4.1.-
   inner core oligosaccharide lipid A (E coli) + UDPglucose -> glucosyl-inner core oligosaccharide lipid A + H+ + UDP  (cytoplasm)
   Genes: PFL_RS02605

15. galactosyltransferase I (LPS core synthesis) (GALT1), EC 2.4.1.-
   glucosyl-inner core oligosaccharide lipid A + UDPglucose -> galactosyl-glucosyl-inner core oligosaccharide lipid A + H+ + UDP  (cytoplasm)

16. glucosyltransferase II (LPS core synthesis) (GLCTR2), EC 2.4.1.-
   galactosyl-glucosyl-inner core oligosaccharide lipid A + UDPglucose -> glucosyl-galactosyl-glucosyl-inner core oligosaccharide lipid A + H+ + UDP  (cytoplasm)

17. glucosyltransferase III (LPS core synthesis) (GLCTR3), EC 2.4.1.-
   glucosyl-galactosyl-glucosyl-inner core oligosaccharide lipid A + UDPglucose -> glucosyl-glucosyl-galactosyl-glucosyl-inner core oligosaccharide lipid A + H+ + UDP  (cytoplasm)

18. heptosyltransferase IV (LPS core synthesis) (HEPT4), EC 2.4.1.56
   ADP-L-glycero-D-manno-heptose + glucosyl-glucosyl-galactosyl-glucosyl-inner core oligosaccharide lipid A -> ADP + core oligosaccharide lipid A + H+  (cytoplasm)

19. 3-deoxy-D-manno-octulosonic acid transferase (MOAT), EC 2.4.99.12
   CMP-3-deoxy-D-manno-octulosonate + 2,3,23-Tetrakis(beta-hydroxymyristoyl)-D-glucosaminyl-1,6-beta-D-glucosamine 1,4-bisphosphate -> CMP + H+ + KDO-lipid IV(A)  (cytoplasm)

20. sedoheptulose 7-phosphate isomerase (reversible) (S7PIr), EC 5.3.1.-
   Sedoheptulose 7-phosphate <-> D-Glycero-D-manno-heptose 7-phosphate  (cytoplasm)

21. D-glycero-D-manno-heptose 7-phosphate kinase (GMHEPK), EC 2.7.1.167, 2.7.7.70
   ATP + D-Glycero-D-manno-heptose 7-phosphate -> ADP + D-Glycero-D-manno-heptose 1,7-bisphosphate + H+  (cytoplasm)

22. D-glycero-D-manno-heptose 1,7-bisphosphate phosphatase (GMHEPPA), EC 3.1.3.82, 3.1.3.83
   D-Glycero-D-manno-heptose 1,7-bisphosphate + H2O -> D-Glycero-D-manno-heptose 1-phosphate + phosphate  (cytoplasm)
   Genes: PFL_RS00065

23. D-glycero-D-manno-hepose 1-phosphate adenyltransferase (GMHEPAT), EC 2.7.1.167, 2.7.7.70
   ATP + D-Glycero-D-manno-heptose 1-phosphate + H+ -> ADP-D-glycero-D-manno-heptose + Diphosphate  (cytoplasm)

24. ADP-D-glycero-D-manno-heptose epimerase (AGMHE), EC 5.1.3.20
   ADP-D-glycero-D-manno-heptose -> ADP-L-glycero-D-manno-heptose  (cytoplasm)

25. dTDP-4-dehydrorhamnose reductase, reversible (TDPDRRr), EC 1.1.1.133
   dTDP-4-dehydro-6-deoxy-L-mannose(2-) + H+ + NADPH <-> dTDP-L-rhamnose + NADP+  (cytoplasm)
   Genes: PFL_RS28060 or PFL_RS01550

26. UDP-3-O-acetylglucosamine deacetylase (UHGADA), EC 3.5.1.108
   H2O + UDP-3-O-(3-hydroxytetradecanoyl)-N-acetylglucosamine -> Acetate + UDP-3-O-(3-hydroxytetradecanoyl)-D-glucosamine  (cytoplasm)
   Genes: PFL_RS25715

27. UDP-3-O-(3-hydroxymyristoyl)glucosamine acyltransferase (U23GAAT), EC 2.3.1.191
   (R)-3-Hydroxytetradecanoyl-[acyl-carrier protein] + UDP-3-O-(3-hydroxytetradecanoyl)-D-glucosamine -> acyl carrier protein + H+ + UDP-2,3-bis(3-hydroxytetradecanoyl)glucosamine  (cytoplasm)
   Genes: PFL_RS06010

28. Lipid A disaccaride synthase (LPADSS), EC 2.4.1.182
   2,3-Bis(3-hydroxytetradecanoyl)-beta-D-glucosaminyl 1-phosphate + UDP-2,3-bis(3-hydroxytetradecanoyl)glucosamine -> H+ + Lipid A Disaccharide + UDP  (cytoplasm)
   Genes: PFL_RS06025

29. Tetraacyldisaccharide 4kinase (TDSK), EC 2.7.1.130
   ATP + Lipid A Disaccharide -> ADP + H+ + 2,3,23-Tetrakis(beta-hydroxymyristoyl)-D-glucosaminyl-1,6-beta-D-glucosamine 1,4-bisphosphate  (cytoplasm)
   Genes: PFL_RS08955

30. UDP-sugar hydrolase (USHD), EC 3.6.1.45
   H2O + UDP-2,3-bis(3-hydroxytetradecanoyl)glucosamine -> 2 H+ + 2,3-Bis(3-hydroxytetradecanoyl)-beta-D-glucosaminyl 1-phosphate + UMP  (cytoplasm)
   Genes: PFL_RS19900